Lipopolysaccharide biosynthesis - Xanthobacter dioxanivorans
KEGG pathway xdi00540
Organism: Xanthobacter dioxanivorans (Prokaryotes > Bacteria > Alphaproteobacteria > Xanthobacter)
Projected from a reference pathway through KEGG orthologs, so not all of it need apply to this organism.
Class: Metabolism > Glycan biosynthesis and metabolism

KDO2-lipid A biosynthesis, Raetz pathway, LpxL-LpxM type (module M00060, partly present)
Step 1: UDP-N-acetyl-alpha-D-glucosamine => UDP-3-O-(3-hydroxytetradecanoyl)-N-acetylglucosamine. (3R)-3-Hydroxytetradecanoyl-[acyl-carrier protein] + UDP-N-acetyl-alpha-D-glucosamine <=> Acyl-carrier protein + UDP-3-O-(3-hydroxytetradecanoyl)-N-acetylglucosamine (R04567, EC 2.3.1.129). Catalysed by UDP-N-acetylglucosamine acyltransferase: lpxA (EZH22_18615).
Step 2: UDP-3-O-(3-hydroxytetradecanoyl)-N-acetylglucosamine => UDP-3-O-(3-hydroxytetradecanoyl)-D-glucosamine. UDP-3-O-(3-hydroxytetradecanoyl)-N-acetylglucosamine + H2O <=> UDP-3-O-(3-hydroxytetradecanoyl)-D-glucosamine + Acetate (R04587, EC 3.5.1.108). Catalysed by UDP-3-O-[3-hydroxymyristoyl] N-acetylglucosamine deacetylase: EZH22_06570.
Step 3: UDP-3-O-(3-hydroxytetradecanoyl)-D-glucosamine => UDP-2,3-bis(3-hydroxytetradecanoyl)glucosamine. Reaction R04550. No gene is listed for this step.
Step 4: UDP-2,3-bis(3-hydroxytetradecanoyl)glucosamine => Lipid X. UDP-2,3-bis(3-hydroxytetradecanoyl)glucosamine + H2O <=> UMP + Lipid X (R04549, EC 3.6.1.54). Catalysed by UDP-2,3-diacylglucosamine hydrolase: lpxI (EZH22_18620).
Step 5: UDP-2,3-bis(3-hydroxytetradecanoyl)glucosamine + Lipid X => Lipid A disaccharide. Reaction R04606. No gene is listed for this step.
Step 6: Lipid A disaccharide => 2,3,2'3'-Tetrakis(3-hydroxytetradecanoyl)-D-glucosaminyl-1,6-beta-D-glucosamine 1,4'-bisphosphate. ATP + Lipid A disaccharide <=> ADP + 2,3,2'3'-Tetrakis(3-hydroxytetradecanoyl)-D-glucosaminyl-1,6-beta-D-glucosamine 1,4'-bisphosphate (R04657, EC 2.7.1.130). Catalysed by tetraacyldisaccharide 4'-kinase: EZH22_15080.
Step 7: 2,3,2'3'-Tetrakis(3-hydroxytetradecanoyl)-D-glucosaminyl-1,6-beta-D-glucosamine 1,4'-bisphosphate => 3-Deoxy-D-manno-octulosonyl-lipid IV(A). Reaction R04658. No gene is listed for this step.
Step 8: 3-Deoxy-D-manno-octulosonyl-lipid IV(A) => KDO2-lipid IVA. Reaction R05074. No gene is listed for this step.
Step 9: KDO2-lipid IVA => Lauroyl-KDO2-lipid IV(A). Dodecanoyl-[acyl-carrier protein] + KDO2-lipid IVA <=> Lauroyl-KDO2-lipid IV(A) + Acyl-carrier protein (R05146, EC 2.3.1.241). Catalysed by Kdo2-lipid IVA lauroyltransferase/acyltransferase: EZH22_16525.
Step 10: Lauroyl-KDO2-lipid IV(A) => KDO2-lipid A. Reaction R05075. No gene is listed for this step.

Further reactions
Octadecanoyl-[acyl-carrier protein] + H. pylori KDO2-lipid IVA <=> Stearoyl-KDO2-lipid IVA + Acyl-carrier protein (R12193, EC 2.3.1.-). Catalysed by Kdo2-lipid IVA lauroyltransferase/acyltransferase: EZH22_16525.

Other genes on the map
waaC (EZH22_20515): lipopolysaccharide heptosyltransferase I [K02841; EC 2.4.99.23]
waaF (EZH22_20510): lipopolysaccharide heptosyltransferase II [K02843; EC 2.4.99.24]
